A KEGG organism pathway
Organism: Desmodus rotundus (common vampire bat) (Eukaryotes > Animals > Mammals > Chiroptera)
Projected from a reference pathway through KEGG orthologs, so not all of it need apply to this organism.

[Reaction sequence 1]
Step 1: Acyl-CoA + Acetyl-CoA => 3-Oxoacyl-CoA. Acyl-CoA + Acetyl-CoA <=> CoA + 3-Oxoacyl-CoA (R00391, EC 2.3.1.16). Catalysed by acetyl-CoA acyltransferase 2: ACAA2 (112322907); acetyl-CoA acyltransferase: HADHB (112297765).
Step 2: 3-Oxoacyl-CoA <=> (3S)-3-Hydroxyacyl-CoA. (3S)-3-Hydroxyacyl-CoA + NAD+ <=> 3-Oxoacyl-CoA + NADH + H+ (R01778, EC 1.1.1.211, 1.1.1.35). Catalysed by 3-hydroxyacyl-CoA dehydrogenase: HADH (112296341); enoyl-CoA hydratase / long-chain 3-hydroxyacyl-CoA dehydrogenase: HADHA (112297764).
Step 3: (3S)-3-Hydroxyacyl-CoA <=> trans-2,3-Dehydroacyl-CoA. (3S)-3-Hydroxyacyl-CoA <=> trans-2,3-Dehydroacyl-CoA + H2O (R02685, EC 4.2.1.17). Catalysed by enoyl-CoA hydratase: ECHS1 (112300231); enoyl-CoA hydratase / long-chain 3-hydroxyacyl-CoA dehydrogenase: HADHA.
Step 4: trans-2,3-Dehydroacyl-CoA => Acyl-CoA. Acyl-CoA + NADP+ <=> trans-2,3-Dehydroacyl-CoA + NADPH + H+ (R07162, EC 1.3.1.38). Catalysed by mitochondrial enoyl-[acyl-carrier protein] reductase / trans-2-enoyl-CoA reductase: MECR (112299288).
Step 5: From the substrate of step 1: Butanoyl-CoA + Acetyl-CoA => 3-Oxohexanoyl-CoA. Acetyl-CoA + Butanoyl-CoA <=> CoA + 3-Oxohexanoyl-CoA (R01177, EC 2.3.1.16). Catalysed by acetyl-CoA acyltransferase 2: ACAA2; acetyl-CoA acyltransferase: HADHB.
Step 6: 3-Oxohexanoyl-CoA <=> (S)-Hydroxyhexanoyl-CoA. (S)-Hydroxyhexanoyl-CoA + NAD+ <=> 3-Oxohexanoyl-CoA + NADH + H+ (R04748, EC 1.1.1.211, 1.1.1.35). Catalysed by 3-hydroxyacyl-CoA dehydrogenase: HADH; enoyl-CoA hydratase / long-chain 3-hydroxyacyl-CoA dehydrogenase: HADHA.
Step 7: (S)-Hydroxyhexanoyl-CoA <=> trans-Hex-2-enoyl-CoA. (S)-Hydroxyhexanoyl-CoA <=> trans-Hex-2-enoyl-CoA + H2O (R04749, EC 4.2.1.17). Catalysed by enoyl-CoA hydratase: ECHS1; enoyl-CoA hydratase / long-chain 3-hydroxyacyl-CoA dehydrogenase: HADHA.
Step 8: trans-Hex-2-enoyl-CoA => Hexanoyl-CoA. trans-Hex-2-enoyl-CoA + NADPH + H+ <=> Hexanoyl-CoA + NADP+ (R06985, EC 1.3.1.38). Catalysed by mitochondrial enoyl-[acyl-carrier protein] reductase / trans-2-enoyl-CoA reductase: MECR.
Step 9: Hexanoyl-CoA + Acetyl-CoA => 3-Oxooctanoyl-CoA. Hexanoyl-CoA + Acetyl-CoA <=> CoA + 3-Oxooctanoyl-CoA (R04747, EC 2.3.1.16). Catalysed by acetyl-CoA acyltransferase 2: ACAA2; acetyl-CoA acyltransferase: HADHB.
Step 10: 3-Oxooctanoyl-CoA <=> (S)-3-Hydroxyoctanoyl-CoA. (S)-3-Hydroxyoctanoyl-CoA + NAD+ <=> 3-Oxooctanoyl-CoA + NADH + H+ (R04745, EC 1.1.1.211, 1.1.1.35). Catalysed by 3-hydroxyacyl-CoA dehydrogenase: HADH; enoyl-CoA hydratase / long-chain 3-hydroxyacyl-CoA dehydrogenase: HADHA.
Step 11: (S)-3-Hydroxyoctanoyl-CoA <=> trans-Oct-2-enoyl-CoA. (S)-3-Hydroxyoctanoyl-CoA <=> trans-Oct-2-enoyl-CoA + H2O (R04746, EC 4.2.1.17). Catalysed by enoyl-CoA hydratase: ECHS1; enoyl-CoA hydratase / long-chain 3-hydroxyacyl-CoA dehydrogenase: HADHA.
Step 12: trans-Oct-2-enoyl-CoA => Octanoyl-CoA. Octanoyl-CoA + NADP+ <=> trans-Oct-2-enoyl-CoA + NADPH + H+ (R03776, EC 1.3.1.38). Catalysed by mitochondrial enoyl-[acyl-carrier protein] reductase / trans-2-enoyl-CoA reductase: MECR.
Step 13: Octanoyl-CoA + Acetyl-CoA => 3-Oxodecanoyl-CoA. Octanoyl-CoA + Acetyl-CoA <=> CoA + 3-Oxodecanoyl-CoA (R03778, EC 2.3.1.16). Catalysed by acetyl-CoA acyltransferase 2: ACAA2; acetyl-CoA acyltransferase: HADHB.
Step 14: 3-Oxodecanoyl-CoA <=> (S)-Hydroxydecanoyl-CoA. (S)-Hydroxydecanoyl-CoA + NAD+ <=> 3-Oxodecanoyl-CoA + NADH + H+ (R04743, EC 1.1.1.211, 1.1.1.35). Catalysed by 3-hydroxyacyl-CoA dehydrogenase: HADH; enoyl-CoA hydratase / long-chain 3-hydroxyacyl-CoA dehydrogenase: HADHA.
Step 15: (S)-Hydroxydecanoyl-CoA <=> trans-Dec-2-enoyl-CoA. (S)-Hydroxydecanoyl-CoA <=> trans-Dec-2-enoyl-CoA + H2O (R04744, EC 4.2.1.17). Catalysed by enoyl-CoA hydratase: ECHS1; enoyl-CoA hydratase / long-chain 3-hydroxyacyl-CoA dehydrogenase: HADHA.
Step 16: trans-Dec-2-enoyl-CoA => Decanoyl-CoA. Decanoyl-CoA + NADP+ <=> trans-Dec-2-enoyl-CoA + NADPH + H+ (R04753, EC 1.3.1.38). Catalysed by mitochondrial enoyl-[acyl-carrier protein] reductase / trans-2-enoyl-CoA reductase: MECR.
Step 17: Decanoyl-CoA + Acetyl-CoA => 3-Oxododecanoyl-CoA. Decanoyl-CoA + Acetyl-CoA <=> CoA + 3-Oxododecanoyl-CoA (R04742, EC 2.3.1.16). Catalysed by acetyl-CoA acyltransferase 2: ACAA2; acetyl-CoA acyltransferase: HADHB.
Step 18: 3-Oxododecanoyl-CoA <=> (S)-3-Hydroxydodecanoyl-CoA. (S)-3-Hydroxydodecanoyl-CoA + NAD+ <=> 3-Oxododecanoyl-CoA + NADH + H+ (R04741, EC 1.1.1.211, 1.1.1.35). Catalysed by 3-hydroxyacyl-CoA dehydrogenase: HADH; enoyl-CoA hydratase / long-chain 3-hydroxyacyl-CoA dehydrogenase: HADHA.
Step 19: (S)-3-Hydroxydodecanoyl-CoA <=> 2-trans-Dodecenoyl-CoA. (S)-3-Hydroxydodecanoyl-CoA <=> 2-trans-Dodecenoyl-CoA + H2O (R04170, EC 4.2.1.17). Catalysed by enoyl-CoA hydratase: ECHS1; enoyl-CoA hydratase / long-chain 3-hydroxyacyl-CoA dehydrogenase: HADHA.
Step 20: 2-trans-Dodecenoyl-CoA => Lauroyl-CoA. Lauroyl-CoA + NADP+ <=> 2-trans-Dodecenoyl-CoA + NADPH + H+ (R03856, EC 1.3.1.38). Catalysed by mitochondrial enoyl-[acyl-carrier protein] reductase / trans-2-enoyl-CoA reductase: MECR.
Step 21: Lauroyl-CoA + Acetyl-CoA => 3-Oxotetradecanoyl-CoA. Lauroyl-CoA + Acetyl-CoA <=> CoA + 3-Oxotetradecanoyl-CoA (R03858, EC 2.3.1.16). Catalysed by acetyl-CoA acyltransferase 2: ACAA2; acetyl-CoA acyltransferase: HADHB.
Step 22: 3-Oxotetradecanoyl-CoA <=> (S)-3-Hydroxytetradecanoyl-CoA. (S)-3-Hydroxytetradecanoyl-CoA + NAD+ <=> 3-Oxotetradecanoyl-CoA + NADH (R04739, EC 1.1.1.211, 1.1.1.35). Catalysed by 3-hydroxyacyl-CoA dehydrogenase: HADH; enoyl-CoA hydratase / long-chain 3-hydroxyacyl-CoA dehydrogenase: HADHA.
Step 23: (S)-3-Hydroxytetradecanoyl-CoA <=> trans-Tetradec-2-enoyl-CoA. (S)-3-Hydroxytetradecanoyl-CoA <=> trans-Tetradec-2-enoyl-CoA + H2O (R04740, EC 4.2.1.17). Catalysed by enoyl-CoA hydratase: ECHS1; enoyl-CoA hydratase / long-chain 3-hydroxyacyl-CoA dehydrogenase: HADHA.
Step 24: trans-Tetradec-2-enoyl-CoA => Tetradecanoyl-CoA. Tetradecanoyl-CoA + NADP+ <=> trans-Tetradec-2-enoyl-CoA + NADPH + H+ (R03989, EC 1.3.1.38). Catalysed by mitochondrial enoyl-[acyl-carrier protein] reductase / trans-2-enoyl-CoA reductase: MECR.
Step 25: Tetradecanoyl-CoA + Acetyl-CoA => 3-Oxopalmitoyl-CoA. Tetradecanoyl-CoA + Acetyl-CoA <=> CoA + 3-Oxopalmitoyl-CoA (R03991, EC 2.3.1.16). Catalysed by acetyl-CoA acyltransferase 2: ACAA2; acetyl-CoA acyltransferase: HADHB.
Step 26: 3-Oxopalmitoyl-CoA <=> (S)-3-Hydroxyhexadecanoyl-CoA. (S)-3-Hydroxyhexadecanoyl-CoA + NAD+ <=> 3-Oxopalmitoyl-CoA + NADH + H+ (R04737, EC 1.1.1.211, 1.1.1.35). Catalysed by 3-hydroxyacyl-CoA dehydrogenase: HADH; enoyl-CoA hydratase / long-chain 3-hydroxyacyl-CoA dehydrogenase: HADHA.
Step 27: (S)-3-Hydroxyhexadecanoyl-CoA <=> trans-Hexadec-2-enoyl-CoA. (S)-3-Hydroxyhexadecanoyl-CoA <=> trans-Hexadec-2-enoyl-CoA + H2O (R04738, EC 4.2.1.17). Catalysed by enoyl-CoA hydratase: ECHS1; enoyl-CoA hydratase / long-chain 3-hydroxyacyl-CoA dehydrogenase: HADHA.
Step 28: trans-Hexadec-2-enoyl-CoA => Palmitoyl-CoA. Palmitoyl-CoA + NADP+ <=> trans-Hexadec-2-enoyl-CoA + NADPH + H+ (R01278, EC 1.3.1.38). Catalysed by mitochondrial enoyl-[acyl-carrier protein] reductase / trans-2-enoyl-CoA reductase: MECR.

[Further reactions]
* Palmitoyl-CoA => Hexadecanoic acid. Palmitoyl-CoA + H2O <=> CoA + Hexadecanoic acid (R01274, EC 3.1.2.2, 3.1.2.22). Catalysed by acyl-coenzyme A thioesterase 1/2/4: 112311477; palmitoyl-protein thioesterase: PPT1 (112299191), PPT2 (112302223); acyl-coenzyme A thioesterase 7: ACOT7 (112299443).
* Malonyl-CoA + Very-long-chain acyl-CoA => Very-long-chain 3-oxoacyl-CoA. Very-long-chain acyl-CoA + Malonyl-CoA <=> Very-long-chain 3-oxoacyl-CoA + CO2 + CoA (R10825, EC 2.3.1.199). Catalysed by elongation of very long chain fatty acids protein 6: ELOVL6 (112296252); elongation of very long chain fatty acids protein 2: ELOVL2 (112309242); elongation of very long chain fatty acids protein 5: ELOVL5 (112302283); elongation of very long chain fatty acids protein 1: ELOVL1 (112314592); elongation of very long chain fatty acids protein 3: ELOVL3 (112300465); elongation of very long chain fatty acids protein 4: ELOVL4 (112319333); elongation of very long chain fatty acids protein 7: ELOVL7 (112321022).
* Very-long-chain 3-oxoacyl-CoA => Very-long-chain (3R)-3-hydroxyacyl-CoA. Very-long-chain (3R)-3-hydroxyacyl-CoA + NADP+ <=> Very-long-chain 3-oxoacyl-CoA + NADPH + H+ (R10826, EC 1.1.1.330). Catalysed by 17beta-estradiol 17-dehydrogenase / very-long-chain 3-oxoacyl-CoA reductase: HSD17B12 (112303253), 112312939.
* Very-long-chain (3R)-3-hydroxyacyl-CoA => Very-long-chain trans-2,3-dehydroacyl-CoA. Very-long-chain (3R)-3-hydroxyacyl-CoA <=> Very-long-chain trans-2,3-dehydroacyl-CoA + H2O (R10827, EC 4.2.1.134). Catalysed by very-long-chain (3R)-3-hydroxyacyl-CoA dehydratase: HACD4 (112302802), HACD3 (112311450), HACD1 (112318835), HACD2 (112320510).
* Very-long-chain trans-2,3-dehydroacyl-CoA => Long-chain acyl-CoA. Very-long-chain acyl-CoA + NADP+ <=> Very-long-chain trans-2,3-dehydroacyl-CoA + NADPH + H+ (R10828, EC 1.3.1.93). Catalysed by very-long-chain enoyl-CoA reductase: TECR (112301386).
* Long-chain acyl-CoA => Long-chain fatty acid. Long-chain acyl-CoA + H2O <=> Long-chain fatty acid + CoA (R09450, EC 3.1.2.2). Catalysed by acyl-coenzyme A thioesterase 1/2/4: 112311477; acyl-coenzyme A thioesterase THEM4: THEM4 (112316018); acyl-coenzyme A thioesterase 7: ACOT7; acyl-coenzyme A thioesterase THEM5: THEM5 (112318347); acyl-coenzyme A thioesterase MBLAC2: MBLAC2 (112307540).

Name of this pathway: Fatty acid elongation - Desmodus rotundus (common vampire bat)
KEGG pathway dro00062
Class: Metabolism > Lipid metabolism

[Modules complete in this genome]
* Fatty acid elongation in endoplasmic reticulum (M00415)
* Fatty acid elongation in mitochondria (M00085)
